Fatty acid biosynthesis in Desemzia incerta

Class: Lipid metabolism. Proteins placed by automatic annotation (unreviewed entries).

Member: beta-ketoacyl-[acyl-carrier-protein] synthase III (EC 2.3.1.180); branched-chain beta-ketoacyl-[acyl-carrier-protein] synthase (EC 2.3.1.300). Genes: fabH (SAMN04488506_1962, A0A1I5YFN6)
  malonyl-[ACP] + acetyl-CoA + H(+) = 3-oxobutanoyl-[ACP] + CO2 + CoA [RHEA:12080]
  2-methylpropanoyl-CoA + malonyl-[ACP] + H(+) = 4-methyl-3-oxopentanoyl-[ACP] + CO2 + CoA [RHEA:42268]
  3-methylbutanoyl-CoA + malonyl-[ACP] + H(+) = 5-methyl-3-oxohexanoyl-[ACP] + CO2 + CoA [RHEA:42272]
  (2S)-2-methylbutanoyl-CoA + malonyl-[ACP] + H(+) = (4S)-4-methyl-3-oxohexanoyl-[ACP] + CO2 + CoA [RHEA:42276]
Member: 3-oxoacyl-[acyl-carrier-protein] reductase (EC 1.1.1.100). Genes: SAMN04488506_1958 (A0A1I5YFH0)
  a (3R)-hydroxyacyl-[ACP] + NADP(+) = a 3-oxoacyl-[ACP] + NADPH + H(+) [RHEA:17397]
Member: beta-ketoacyl-[acyl-carrier-protein] synthase I (EC 2.3.1.41); beta-ketoacyl-[acyl-carrier-protein] synthase II (EC 2.3.1.179). Genes: SAMN04488506_1957 (A0A1I5YFN1)
  a fatty acyl-[ACP] + malonyl-[ACP] + H(+) = a 3-oxoacyl-[ACP] + holo-[ACP] + CO2 [RHEA:22836]
  (9Z)-hexadecenoyl-[ACP] + malonyl-[ACP] + H(+) = 3-oxo-(11Z)-octadecenoyl-[ACP] + holo-[ACP] + CO2 [RHEA:55040]
Other members. Genes: acpP (SAMN04488506_1107, A0A1I5WV10), acpP (SAMN04488506_1961, A0A1I5YFK3), SAMN04488506_1956 (A0A1I5YFM3)
